Organism: Lelliottia steviae LST-1, genome GCF_015209785.1 (Gammaproteobacteria); 2 of 2 orthologous groups of one pathway present.

- AdhE, Succinate-semialdehyde dehydrogenase (COG1012; EC 1.2.1.16): INR88_RS00315 (WP_193988163.1, 489 aa), INR88_RS00790 (WP_193988195.1, 475 aa), INR88_RS01690 (WP_193988294.1, 498 aa), INR88_RS02515 (WP_193988366.1, 458 aa), INR88_RS07095 (WP_193988797.1, 496 aa), INR88_RS08790 (WP_193987466.1, 479 aa), INR88_RS11215 (WP_193987675.1, 487 aa)
  (1) succinate semialdehyde + NADP(+) + H2O = succinate + NADPH + 2 H(+). (2) succinate semialdehyde + NAD(+) + H2O = succinate + NADH + 2 H(+)
- PutA, Proline dehydrogenase (COG0506; EC 1.5.5.2): INR88_RS12115 (WP_062568773.1, 1267 aa)
  L-proline + a quinone = (S)-1-pyrroline-5-carboxylate + a quinol + H(+)

Pathway or system: Proline degradation.
